Organism: Olivibacter SDN3, genome GCF_014334135.1 (Bacteroidota); 1 of 4 orthologous groups of one pathway present.

- TamB, Autotransporter translocation and assembly protein TamB (COG2911): H8S90_RS02655 (WP_187341067.1, 1453 aa), H8S90_RS22450 (WP_187340023.1, 1769 aa)
Not found in this genome: FhaC (COG2831), Hia (COG5295), EstA (COG5571)

Pathway or system: Type V secretion system.
